Janthinobacterium sp. PAMC25594
===============================

Carbohydrate-active enzymes of this genome, by CAZy family (locus or protein name [GenBank protein]).
Taxonomy ID: 2861284
Lineage: cellular organisms; Bacteria; Pseudomonadati; Pseudomonadota; Betaproteobacteria; Burkholderiales; Oxalobacteraceae; Janthinobacterium; unclassified Janthinobacterium
Glycoside Hydrolases (GH) in 36 proteins; GlycosylTransferases (GT) in 41 proteins; Polysaccharide Lyases (PL) in 1 proteins; Carbohydrate Esterases (CE) in 5 proteins; Carbohydrate-Binding Modules (CBM) in 9 proteins

GH1
  KY494_11070 [QYG09215.1]
GH3
  KY494_11720 [QYG09334.1]
  KY494_19760 (NagZ) [QYG05542.1]
  KY494_00955 [QYG07437.1]
GH5
  KY494_10890 [QYG09186.1]
GH13
  KY494_06580 [QYG08445.1]
  KY494_19700 [QYG10178.1]
  KY494_06555 [QYG08440.1]
GH15
  KY494_03640 [QYG07913.1]
GH18
  KY494_11750 [QYG09340.1]
GH19
  KY494_28700 [QYG07117.1]
  KY494_28645 [QYG07108.1]
GH23
  KY494_16330 [QYG04946.1]
  KY494_21770 [QYG05905.1]
  KY494_10075 [QYG10030.1]
GH23+CBM50
  KY494_27225 [QYG06871.1]
GH28
  KY494_09355 [QYG08925.1]
GH31+CBM32+CBM51
  KY494_03915 [QYG09930.1]
GH33
  KY494_02185 [QYG07654.1]
GH43
  KY494_16965 [QYG05062.1]
  KY494_17000 [QYG05069.1]
GH51
  KY494_16970 [QYG05063.1]
GH73
  KY494_05330 [QYG08225.1]
  KY494_24135 (FlgJ) [QYG06324.1]
GH102
  KY494_14655 [QYG10096.1]
GH103
  KY494_11230 (MltB) [QYG09242.1]
GH108
  KY494_09820 [QYG09003.1]
GH109
  KY494_03900 [QYG07958.1]
GHnc
  KY494_01885 (MltG) [QYG07604.1]
  KY494_14220 [QYG09785.1]
GT1
  KY494_04200 [QYG08007.1]
GT2
  KY494_25470 [QYG10286.1]
  KY494_25630 [QYG06584.1]
  KY494_25365 [QYG06540.1]
  KY494_20130 (fragment) [QYG05607.1]
GT2+GT4
  KY494_03065 [QYG09913.1]
GT4
  KY494_10860 [QYG09180.1]
  KY494_02420 [QYG07699.1]
  KY494_22820 [QYG06086.1]
  KY494_03055 [QYG07810.1]
  KY494_10870 [QYG09182.1]
  KY494_20140 (fragment) [QYG05609.1]
  KY494_22805 [QYG10237.1]
  KY494_20135 [QYG05608.1]
  KY494_20145 [QYG05610.1]
  KY494_02410 [QYG07697.1]
  KY494_02405 [QYG07696.1]
GT9
  KY494_22070 (WaaC) [QYG05954.1]
GT19
  KY494_04810 (LpxB) [QYG08124.1]
GT20
  KY494_03650 [QYG07915.1]
GT26
  KY494_10850 [QYG09178.1]
GT28
  KY494_13330 (MurG) [QYG09619.1]
GT30
  KY494_22075 (WaaA) [QYG05955.1]
GT41
  KY494_05185 [QYG08197.1]
  KY494_05200 [QYG08200.1]
GT51
  KY494_08675 (PbpC) [QYG10010.1]
  KY494_21935 (MtgA) [QYG10218.1]
  KY494_00040 [QYG09865.1]
  KY494_15760 [QYG04848.1]
  KY494_20540 [QYG05680.1]
  KY494_00885 [QYG07423.1]
GT83
  KY494_25375 [QYG06542.1]
GT84+GH189+GH94
  KY494_16110 [QYG10120.1]
GT104
  KY494_07315 (EarP) [QYG08567.1]
GT119
  KY494_13335 (FtsW) [QYG09620.1]
  KY494_14225 (RodA) [QYG09786.1]
GT121
  KY494_22880 [QYG06098.1]
  KY494_03070 [QYG07812.1]
GTnc
  KY494_03115 [QYG09915.1]
  KY494_02430 [QYG07701.1]
PL15
  KY494_04215 [QYG08010.1]
CE4
  KY494_13095 (PuuE) [QYG09581.1]
CE9
  KY494_03940 [QYG07964.1]
  KY494_02195 (NagA) [QYG07656.1]
  KY494_11695 (NagA) [QYG09329.1]
CE11
  KY494_13275 (LpxC) [QYG09610.1]
CBM5+GH18
  KY494_02910 [QYG09909.1]
  KY494_07675 [QYG08628.1]
CBM5+GH19
  KY494_07680 [QYG09991.1]
CBM12+CBM5+GH18
  KY494_25885 [QYG10297.1]
CBM50
  KY494_25870 [QYG10296.1]